L-leucine biosynthesis in Nitrosomonas communis

Class: Amino-acid biosynthesis. Proteins placed by automatic annotation (unreviewed entries).

Sub-pathway: L-leucine from 3-methyl-2-oxobutanoate
Step 1 of 4: 2-isopropylmalate synthase (EC 2.3.3.13). Genes: leuA (AAW31_05550, A0A0F7KEY3), leuA (SAMN05421863_101055, A0A1I4MJV7)
  3-methyl-2-oxobutanoate + acetyl-CoA + H2O = (2S)-2-isopropylmalate + CoA + H(+) [RHEA:21524]
Step 2 of 4: 3-isopropylmalate dehydratase (EC 4.2.1.33). Genes: leuD (AAW31_15740, A0A0F7KJ46), leuC (AAW31_15750, A0A0F7KL53), leuC (SAMN05421863_101323, A0A1I4N4U6), leuD (SAMN05421863_101326, A0A1I4N511)
  (2R,3S)-3-isopropylmalate = (2S)-2-isopropylmalate [RHEA:32287]
Step 3 of 4: 3-isopropylmalate dehydrogenase (EC 1.1.1.85). Genes: leuB (AAW31_15735, A0A0F7KII8), leuB (SAMN05421863_101327, A0A1I4N588)
  (2R,3S)-3-isopropylmalate + NAD(+) = 4-methyl-2-oxopentanoate + CO2 + NADH [RHEA:32271]
Step 4 of 4: branched-chain-amino-acid transaminase (EC 2.6.1.42). Genes: ilvE (AAW31_16205, A0A0F7KJM7)
  L-isoleucine + 2-oxoglutarate = (S)-3-methyl-2-oxopentanoate + L-glutamate [RHEA:24801]
  L-valine + 2-oxoglutarate = 3-methyl-2-oxobutanoate + L-glutamate [RHEA:24813]
  L-leucine + 2-oxoglutarate = 4-methyl-2-oxopentanoate + L-glutamate [RHEA:18321]
Step 4 of 4: branched-chain-amino-acid transaminase (EC 2.6.1.42). Genes: ilvE (SAMN05421863_103927, A0A1I4SC03)
  L-valine + 2-oxoglutarate = 3-methyl-2-oxobutanoate + L-glutamate [RHEA:24813]
  L-isoleucine + 2-oxoglutarate = (S)-3-methyl-2-oxopentanoate + L-glutamate [RHEA:24801]
  L-leucine + 2-oxoglutarate = 4-methyl-2-oxopentanoate + L-glutamate [RHEA:18321]
